L-histidine biosynthesis in Ruthenibacterium lactatiformans

Class: Amino-acid biosynthesis. Proteins placed by automatic annotation (unreviewed entries).

Sub-pathway: L-histidine from 5-phospho-alpha-D-ribose 1-diphosphate
Step 1 of 9: ATP phosphoribosyltransferase (EC 2.4.2.17). Genes: hisG (TQ39_06165, A0A0D8J0P7)
  1-(5-phospho-beta-D-ribosyl)-ATP + diphosphate = 5-phospho-alpha-D-ribose 1-diphosphate + ATP [RHEA:18473]
Step 3 of 9: phosphoribosyl-AMP cyclohydrolase (EC 3.5.4.19); phosphoribosyl-ATP diphosphatase (EC 3.6.1.31). Genes: hisI (TQ39_06125, A0A0D8J1Q4)
  1-(5-phospho-beta-D-ribosyl)-5'-AMP + H2O = 1-(5-phospho-beta-D-ribosyl)-5-[(5-phospho-beta-D-ribosylamino)methylideneamino]imidazole-4-carboxamide [RHEA:20049]
  1-(5-phospho-beta-D-ribosyl)-ATP + H2O = 1-(5-phospho-beta-D-ribosyl)-5'-AMP + diphosphate + H(+) [RHEA:22828]
Step 4 of 9: 1-(5-phosphoribosyl)-5-[(5-phosphoribosylamino)methylideneamino]imidazole-4-carboxamide isomerase (EC 5.3.1.16). Genes: hisA (TQ39_06135, A0A0D8J0X5)
  1-(5-phospho-beta-D-ribosyl)-5-[(5-phospho-beta-D-ribosylamino)methylideneamino]imidazole-4-carboxamide = 5-[(5-phospho-1-deoxy-D-ribulos-1-ylimino)methylamino]-1-(5-phospho-beta-D-ribosyl)imidazole-4-carboxamide [RHEA:15469]
Step 5 of 9: imidazole glycerol-phosphate synthase (EC 4.3.2.10). Genes: TQ39_14720 (A0A0D8IXK9), hisF (TQ39_06130, A0A0D8J0P1)
  5-[(5-phospho-1-deoxy-D-ribulos-1-ylimino)methylamino]-1-(5-phospho-beta-D-ribosyl)imidazole-4-carboxamide + L-glutamine = D-erythro-1-(imidazol-4-yl)glycerol 3-phosphate + 5-amino-1-(5-phospho-beta-D-ribosyl)imidazole-4-carboxamide + L-glutamate + H(+) [RHEA:24793]
Step 5 of 9: imidazole glycerol-phosphate synthase (EC 4.3.2.10); glutaminase (EC 3.5.1.2). Genes: hisH (TQ39_14715, A0A0D8IWE1), hisH (TQ39_06140, A0A0D8J3V9)
  5-[(5-phospho-1-deoxy-D-ribulos-1-ylimino)methylamino]-1-(5-phospho-beta-D-ribosyl)imidazole-4-carboxamide + L-glutamine = D-erythro-1-(imidazol-4-yl)glycerol 3-phosphate + 5-amino-1-(5-phospho-beta-D-ribosyl)imidazole-4-carboxamide + L-glutamate + H(+) [RHEA:24793]
  L-glutamine + H2O = L-glutamate + NH4(+) [RHEA:15889]
Step 6 of 9: imidazoleglycerol-phosphate dehydratase (EC 4.2.1.19). Genes: hisB (TQ39_06145, A0A0D8J429)
  D-erythro-1-(imidazol-4-yl)glycerol 3-phosphate = 3-(imidazol-4-yl)-2-oxopropyl phosphate + H2O [RHEA:11040]
Step 7 of 9: histidinol-phosphate transaminase (EC 2.6.1.9). Genes: hisC (TQ39_06150, A0A0D8J153)
  L-histidinol phosphate + 2-oxoglutarate = 3-(imidazol-4-yl)-2-oxopropyl phosphate + L-glutamate [RHEA:23744]
Step 8 of 9: histidinol-phosphatase (EC 3.1.3.15). Genes: TQ39_06120 (A0A0D8J0I8)
  L-histidinol phosphate + H2O = L-histidinol + phosphate [RHEA:14465]
Step 9 of 9: histidinol dehydrogenase (EC 1.1.1.23). Genes: hisD (TQ39_06160, A0A0D8J1Q9)
  L-histidinol + 2 NAD(+) + H2O = L-histidine + 2 NADH + 3 H(+) [RHEA:20641]
